Lipoprotein biosynthesis (diacylglyceryl transfer) in Vreelandella glaciei

Class: Protein modification. Proteins placed by automatic annotation (unreviewed entries).

Member: phosphatidylglycerol--prolipoprotein diacylglyceryl transferase (EC 2.5.1.145). Genes: lgt (HZS80_12170, A0A7Z0RZ39), lgt (HZS80_22245, A0A7Z0S0F6)
  L-cysteinyl-[prolipoprotein] + a 1,2-diacyl-sn-glycero-3-phospho-(1'-sn-glycerol) = an S-1,2-diacyl-sn-glyceryl-L-cysteinyl-[prolipoprotein] + sn-glycerol 1-phosphate + H(+) [RHEA:56712]
